# Histidine metabolism - Eurypyga helias (sunbittern)
KEGG pathway ehs00340
Organism: Eurypyga helias (sunbittern) (Eukaryotes > Animals > Birds > other Neoaves)
Genes are placed on KEGG's reference pathway by orthology. The organism may not use every step.
Class: Metabolism > Amino acid metabolism

Histidine degradation, histidine => N-formiminoglutamate => glutamate (module M00045, complete in this genome)
Step 1: L-Histidine => Urocanate. L-Histidine <=> Urocanate + Ammonia (R01168, EC 4.3.1.3). Catalysed by histidine ammonia-lyase: HAL (104502895).
Step 2: Urocanate => 4-Imidazolone-5-propanoate. 4-Imidazolone-5-propanoate <=> Urocanate + H2O (R02914, EC 4.2.1.49). Catalysed by urocanate hydratase: UROC1 (104517335).
Step 3: 4-Imidazolone-5-propanoate => N-Formimino-L-glutamate. 4-Imidazolone-5-propanoate + H2O <=> N-Formimino-L-glutamate (R02288, EC 3.5.2.7). Catalysed by imidazolonepropionase: AMDHD1 (104503198).
Step 4: N-Formimino-L-glutamate => N-Formyl-L-glutamate. Reaction R02286. No gene is listed for this step.
Step 5: N-Formyl-L-glutamate => L-Glutamate. Reaction R00525. No gene is listed for this step.
  Alternative to steps 4-5: N-Formimino-L-glutamate <=> L-Glutamate. 5-Formiminotetrahydrofolate + L-Glutamate <=> Tetrahydrofolate + N-Formimino-L-glutamate (R02287, EC 2.1.2.5). Catalysed by glutamate formiminotransferase / formiminotetrahydrofolate cyclodeaminase: FTCD (104506021).

Further reactions
  beta-Alanyl-N(pi)-methyl-L-histidine => N(pi)-Methyl-L-histidine. beta-Alanyl-N(pi)-methyl-L-histidine + H2O <=> beta-Alanine + N(pi)-Methyl-L-histidine (R03288, EC 3.4.13.20). Catalysed by beta-Ala-His dipeptidase: CNDP1 (104502793).
  Imidazole-4-acetaldehyde => Imidazole-4-acetate. Imidazole-4-acetaldehyde + NAD+ + H2O <=> Imidazole-4-acetate + NADH + H+ (R04065, EC 1.2.1.3). Catalysed by aldehyde dehydrogenase (NAD+): ALDH2 (104503603); aldehyde dehydrogenase family 9 member A1: ALDH9A1 (104504155); aldehyde dehydrogenase family 7 member A1: ALDH7A1 (104508085).
  N-Formyl-L-aspartate => L-Aspartate. N-Formyl-L-aspartate + H2O <=> Formate + L-Aspartate (R00526, EC 3.5.1.15). Catalysed by aspartoacylase: ASPA (104512071).
  Carnosine => L-Histidine. Carnosine + H2O <=> beta-Alanine + L-Histidine (R01166, EC 3.4.13.18, 3.4.13.20). Catalysed by beta-Ala-His dipeptidase: CNDP1; cytosolic nonspecific dipeptidase: CNDP2 (104503949).
  L-Histidine => Histamine. L-Histidine <=> Histamine + CO2 (R01167, EC 4.1.1.22). Catalysed by histidine decarboxylase: HDC (104514785).
  Histamine => N-Methylhistamine. S-Adenosyl-L-methionine + Histamine <=> S-Adenosyl-L-homocysteine + N-Methylhistamine (R02155, EC 2.1.1.8). Catalysed by histamine N-methyltransferase: HNMT (104509242).
  N-Methylhistamine => Methylimidazole acetaldehyde. N-Methylhistamine + H2O + Oxygen <=> Methylimidazole acetaldehyde + Ammonia + Hydrogen peroxide (R04674, EC 1.4.3.4). Catalysed by monoamine oxidase: 104514362, 104514363.
  Methylimidazole acetaldehyde => Methylimidazoleacetic acid. Methylimidazole acetaldehyde + NAD+ + H2O <=> Methylimidazoleacetic acid + NADH + H+ (R04996, EC 1.2.1.5). Catalysed by aldehyde dehydrogenase (NAD(P)+): 104509575.
  Carnosine => beta-Alanyl-N(pi)-methyl-L-histidine. S-Adenosyl-L-methionine + Carnosine <=> S-Adenosyl-L-homocysteine + beta-Alanyl-N(pi)-methyl-L-histidine (R02144, EC 2.1.1.22). Catalysed by carnosine N-methyltransferase: CARNMT1 (104514054); carnosine N-methyltransferase: 104507823.

Compounds on the reference map, across all species
L-Glutamate; 2-Oxoglutarate; L-Aspartate; 5-Phospho-alpha-D-ribose 1-diphosphate; L-Histidine; Carnosine; Histamine; N-Formimino-L-glutamate; Urocanate; L-Histidinol; N-Formyl-L-aspartate; N-Formyl-L-glutamate; L-Histidinol phosphate; N(pi)-Methyl-L-histidine; beta-Alanyl-N(pi)-methyl-L-histidine; 3-(Imidazol-4-yl)-2-oxopropyl phosphate; L-Histidinal; 1-(5-Phospho-D-ribosyl)-ATP; Phosphoribosyl-AMP; Imidazole-4-acetate; Imidazol-5-yl-pyruvate; N-Formimino-L-aspartate; 4-Imidazolone-5-propanoate; 1-(5-Phosphoribosyl)imidazole-4-acetate; D-erythro-1-(Imidazol-4-yl)glycerol 3-phosphate; 1-(5'-Phosphoribosyl)-5-amino-4-imidazolecarboxamide; 5-(5-Phospho-D-ribosylaminoformimino)-1-(5-phosphoribosyl)-imidazole-4-carboxamide; N-(5'-Phospho-D-1'-ribulosylformimino)-5-amino-1-(5''-phospho-D-ribosyl)-4-imidazolecarboxamide; N-Methylhistamine; Imidazole-4-acetaldehyde; (1-Ribosylimidazole)-4-acetate; 4-Imidazolone-5-acetate; 4-(beta-Acetylaminoethyl)imidazole; Hydantoin-5-propionate; Imidazole lactate; Ergothioneine; Thiourocanic acid; 4-Oxoglutaramate; Hercynine; Methylimidazole acetaldehyde; Methylimidazoleacetic acid; N-Carbamyl-L-glutamate; Isoglutamine; Formylisoglutamine; Dihydrourocanate; S-(Hercyn-2-yl)-L-cysteine S-oxide; gamma-L-Glutamyl-S-(hercyn-2-yl)-L-cysteine S-oxide

Modules complete in this genome
  Histidine degradation, histidine => N-formiminoglutamate => glutamate (M00045)

Related pathways
  Pentose phosphate pathway; Purine metabolism; Alanine, aspartate and glutamate metabolism
